Organism: Zea mays CML247
Source: MaizeGDB_E2P2_CML247 E2P2 pathway table (computationally predicted pathway/genome database)

Reactions in order:
1. 4-coumarate + coenzyme A + ATP => (E)-4-coumaroyl-CoA + AMP + diphosphate (EC 6.2.1.12)
   enzyme: 4-coumarate--CoA ligase, encoded by Zm00023ab002890, Zm00023ab005040, Zm00023ab042280, Zm00023ab152560, Zm00023ab183230, Zm00023ab193430, Zm00023ab240330, Zm00023ab307190, Zm00023ab400150, Zm00023ab414740
2. L-quinate + (E)-4-coumaroyl-CoA => trans-5-O-(4-coumaroyl)-D-quinate + coenzyme A (EC 2.3.1.133)
   enzyme: shikimate O-hydroxycinnamoyltransferase, encoded by Zm00023ab040230, Zm00023ab080300, Zm00023ab100870, Zm00023ab101160, Zm00023ab127400, Zm00023ab127420, Zm00023ab127430, Zm00023ab128370, Zm00023ab128380, Zm00023ab128400, Zm00023ab128410, Zm00023ab128420, Zm00023ab128430, Zm00023ab191770, Zm00023ab254280, Zm00023ab265310, Zm00023ab276380
3. H+ + trans-5-O-(4-coumaroyl)-D-quinate + dioxygen + NADPH => chlorogenate + H2O + NADP+ (EC 1.14.13.36)
   no enzyme is linked to this step in the database
4. chlorogenate + coenzyme A <=> (E)-caffeoyl-CoA + L-quinate (EC 2.3.1)
   no enzyme is linked to this step in the database
5. shikimate + (E)-4-coumaroyl-CoA => 4-coumaroylshikimate + coenzyme A (EC 2.3.1.133)
   enzyme: shikimate O-hydroxycinnamoyltransferase, encoded by Zm00023ab040230, Zm00023ab080300, Zm00023ab100870, Zm00023ab101160, Zm00023ab127400, Zm00023ab127420, Zm00023ab127430, Zm00023ab128370, Zm00023ab128380, Zm00023ab128400, Zm00023ab128410, Zm00023ab128420, Zm00023ab128430, Zm00023ab191770, Zm00023ab254280, Zm00023ab265310, Zm00023ab276380
   follows step 1
6. 4-coumaroylshikimate + NADPH + dioxygen + H+ => 5-O-caffeoylshikimate + NADP+ + H2O (EC 1.14.13.36)
   no enzyme is linked to this step in the database
7. 5-O-caffeoylshikimate + coenzyme A => (E)-caffeoyl-CoA + shikimate (EC 2.3.1)
   no enzyme is linked to this step in the database
8. S-adenosyl-L-methionine + (E)-caffeoyl-CoA => H+ + feruloyl-CoA + S-adenosyl-L-homocysteine (EC 2.1.1.104)
   enzyme: caffeoyl-CoA O-methyltransferase, encoded by Zm00023ab104890, Zm00023ab205090, Zm00023ab205100, Zm00023ab270730, Zm00023ab280150, Zm00023ab386600, Zm00023ab428240
   follows step 4
9. H+ + feruloyl-CoA + NADPH => coniferaldehyde + NADP+ + coenzyme A (EC 1.2.1.44)
   no enzyme is linked to this step in the database
10. H+ + coniferaldehyde + NADPH + dioxygen => 5-hydroxy-coniferaldehyde + NADP+ + H2O (EC 1.14.13)
   no enzyme is linked to this step in the database
11. S-adenosyl-L-methionine + 5-hydroxy-coniferaldehyde => H+ + S-adenosyl-L-homocysteine + sinapaldehyde (EC 2.1.1.68)
   enzyme: caffeate O-methyltransferase, encoded by Zm00023ab177080
12. sinapaldehyde + NADPH + H+ => sinapyl alcohol + NADP+ (EC 1.1.1.195)
   no enzyme is linked to this step in the database
13. coniferaldehyde + NADPH + H+ => coniferyl alcohol + NADP+ (EC 1.1.1.195, 1.1.1.194)
   no enzyme is linked to this step in the database
   follows step 9
14. (E)-4-coumaroyl-CoA + NADPH + H+ => 4-coumaraldehyde + NADP+ + coenzyme A (EC 1.2.1.44)
   enzyme: cinnamoyl-CoA reductase, encoded by Zm00023ab025440, Zm00023ab042600, Zm00023ab043830, Zm00023ab065220, Zm00023ab153080, Zm00023ab163090, Zm00023ab184700, Zm00023ab196960, Zm00023ab217870, Zm00023ab217880, Zm00023ab240760, Zm00023ab282460, Zm00023ab284280, Zm00023ab316240, Zm00023ab326660, Zm00023ab326670, Zm00023ab326680, Zm00023ab326690, Zm00023ab342410, Zm00023ab343440, Zm00023ab343450, Zm00023ab343460, Zm00023ab354550, Zm00023ab369930, Zm00023ab398570, Zm00023ab398580, Zm00023ab398610, Zm00023ab398650, Zm00023ab398680, Zm00023ab425050, Zm00023ab433790
   follows step 1
15. 4-coumaraldehyde + NADPH + H+ => 4-coumaryl alcohol + NADP+ (EC 1.1.1.195)
   enzyme: cinnamyl-alcohol dehydrogenase, encoded by Zm00023ab073080, Zm00023ab091510, Zm00023ab205180, Zm00023ab241550, Zm00023ab244280, Zm00023ab321720, Zm00023ab321730, Zm00023ab321750, Zm00023ab425920

Genes (75): Zm00023ab002890, Zm00023ab005040, Zm00023ab042280, Zm00023ab152560, Zm00023ab183230, Zm00023ab193430, Zm00023ab240330, Zm00023ab307190, Zm00023ab400150, Zm00023ab414740, Zm00023ab040230, Zm00023ab080300, Zm00023ab100870, Zm00023ab101160, Zm00023ab127400, Zm00023ab127420, Zm00023ab127430, Zm00023ab128370, Zm00023ab128380, Zm00023ab128400, Zm00023ab128410, Zm00023ab128420, Zm00023ab128430, Zm00023ab191770, Zm00023ab254280, Zm00023ab265310, Zm00023ab276380, Zm00023ab104890, Zm00023ab205090, Zm00023ab205100, Zm00023ab270730, Zm00023ab280150, Zm00023ab386600, Zm00023ab428240, Zm00023ab177080, Zm00023ab025440, Zm00023ab042600, Zm00023ab043830, Zm00023ab065220, Zm00023ab153080, Zm00023ab163090, Zm00023ab184700, Zm00023ab196960, Zm00023ab217870, Zm00023ab217880, Zm00023ab240760, Zm00023ab282460, Zm00023ab284280, Zm00023ab316240, Zm00023ab326660, Zm00023ab326670, Zm00023ab326680, Zm00023ab326690, Zm00023ab342410, Zm00023ab343440, Zm00023ab343450, Zm00023ab343460, Zm00023ab354550, Zm00023ab369930, Zm00023ab398570, Zm00023ab398580, Zm00023ab398610, Zm00023ab398650, Zm00023ab398680, Zm00023ab425050, Zm00023ab433790, Zm00023ab073080, Zm00023ab091510, Zm00023ab205180, Zm00023ab241550, Zm00023ab244280, Zm00023ab321720, Zm00023ab321730, Zm00023ab321750, Zm00023ab425920

This is the pathway phenylpropanoid biosynthesis

Identifier: PWY-361
Synonyms: monolignol biosynthesis; monolignols biosynthesis; lignin biosynthesis
Pathway class: Lignin Biosynthesis; Secondary Cell Wall
Linked pathways: NADPH -> (S)-malate + NADP+ => pyruvate + CO2 + NADPH; sinapaldehyde -> ferulate and sinapate biosynthesis; coniferaldehyde -> monolignol glucosides biosynthesis -> ferulate and sinapate biosynthesis; 4-coumarate -> phenylpropanoid biosynthesis, initial reactions
Evidence in the reference record: experimental
References: PMID 14503002, 11960740

Summary (from the reference record of this pathway):
Lignin is a three dimensional polymer of phenylpropanoid alcohols (monolignols). Lignin is always associated with cell wall cellulose and hemicellulose, and provides mechanical rigidity to plant-supporting and plant-conducting tissues. There are three monolignols, p-coumaryl alcohol, coniferyl alcohol, and sinapyl alcohol. The relative amounts of these monolignols found in lignin show plant specificity. Gymnosperm lignins contain mainly coniferyl alcohol, angiosperm lignins contain both coniferyl alcohol and sinapyl alcohol, whereas all three types of monolignols are found within lignins of grasses. The transport of monolignols to the cell wall and their lignification to lignin is poorly understood. These events possibly involve glucosylation. Lignification is possibly catalyzed by peroxidase. In the past decade, the lignin biosynthesis pathway has been redrawn several times based on new genetic and biochemical evidences. The pathway depicted here only illustrates the major routes to lignin monomers.
